Clavibacter michiganensis subsp. michiganensis NCPPB 382

Carbohydrate-active enzymes of this genome, by CAZy family (locus or protein name [GenBank protein]).
Taxonomy ID: 443906
Lineage: cellular organisms; Bacteria; Bacillati; Actinomycetota; Actinomycetes; Micrococcales; Microbacteriaceae; Clavibacter; Clavibacter michiganensis; Clavibacter michiganensis subsp. michiganensis
Glycoside Hydrolases (GH) in 61 proteins; GlycosylTransferases (GT) in 48 proteins; Polysaccharide Lyases (PL) in 2 proteins; Carbohydrate Esterases (CE) in 3 proteins; Carbohydrate-Binding Modules (CBM) in 12 proteins

GH1 (4): β-glucosidase (BglA;CMM_0088) [AAP57289.1]; CMM_0101 [CAN00121.1]; CMM_0883 [CAN00920.1]; CMM_2249 [CAN02319.1]
GH2 (4): CMM_0099 (BglE) [CAN00119.1]; CMM_0201 [CAN00223.1]; CMM_0355 [CAN00377.1]; CMM_2109 [CAN02178.1]
GH3 (8): CMM_0049 [CAN00063.1]; CMM_0082 [CAN00101.1]; CMM_0083 [CAN00102.1]; CMM_0097 [CAN00117.1]; CMM_0100 [CAN00120.1]; CMM_0299 [CAN00321.1]; β-glucosidase (CMM_0947) [CAN00986.1]; CMM_1041 [CAN01080.1]
GH4 (1): CMM_0348 [CAN00370.1]
GH5+CBM2 (1): CMM_2443 (CelB) [CAN02524.1]
GH5+CBM2+CBM63 (1): bifunctional cellulase / expansin (CelA;pCM1_0020) [CAA44467.2]
GH10 (2): tomatinase (TomA; CMM_0090) [AAP57293.1]; CMM_1673 (XysA) [CAN01725.1]
GH13 (7): CMM_0523 [CAN00547.1]; CMM_1398 [CAN01443.1]; CMM_1431 [CAN01476.1]; CMM_1714 [CAN01768.1]; CMM_2395 [CAN02470.1]; CMM_2523 (fragment) [CAN02605.1]; CMM_2797 [CAN02882.1]
GH15 (2): CMM_0837 [CAN00871.1]; CMM_1073 [CAN01116.1]
GH26 (2): CMM_2691 [CAN02775.1]; CMM_2692 [CAN02776.1]
GH28 (1): CMM_2871 [CAN02957.1]
GH31 (2): CMM_0106 [CAN00126.1]; CMM_0362 [CAN00384.1]
GH32 (1): CMM_0613 (SacC) [CAN00639.1]
GH35 (2): CMM_0102 [CAN00122.1]; CMM_2700 [CAN02784.1]
GH36 (1): CMM_0317 [CAN00339.1]
GH38 (2): CMM_0347 [CAN00369.1]; CMM_1259 [CAN01304.1]
GH43 (2): CMM_0103 [CAN00123.1]; CMM_2204 [CAN02274.1]
GH43+CBM91 (1): CMM_0110 [CAN00130.1]
GH51 (2): CMM_0310 [CAN00332.1]; CMM_2435 [CAN02516.1]
GH68 (1): CMM_0614 [CAN00640.1]
GH78 (1): CMM_0105 [CAN00125.1]
GH95 (1): CMM_0282 [CAN00304.1]
GH114 (1): CMM_0466 [CAN00490.1]
GH127 (1): CMM_0798 [CAN00832.1]
GH184 (2): pCM1_0015 [CAM98468.1]; CMM_2709 [CAN02793.1]
GHnc (1): CMM_2780 [CAN02865.1]
GT1 (3): CMM_0181 [CAN00202.1]; CMM_0224 [CAN00246.1]; CMM_0495 [CAN00519.1]
GT2 (13): CMM_1015 [CAN01054.1]; CMM_1016 [CAN01055.1]; CMM_1018 [CAN01057.1]; CMM_1019 [CAN01058.1]; CMM_1021 [CAN01060.1]; CMM_1030 [CAN01069.1]; CMM_1279 [CAN01324.1]; CMM_1347 [CAN01392.1]; CMM_1606 [CAN01657.1]; CMM_2079 [CAN02143.1]; CMM_2256 [CAN02328.1]; CMM_2310 [CAN02383.1]; CMM_2336 [CAN02410.1]
GT2+GT2 (1): CMM_0830 [CAN00864.1]
GT4 (14): CMM_0253 [CAN00275.1]; CMM_0494 [CAN00518.1]; CMM_0718 [CAN00749.1]; CMM_0719 [CAN00750.1]; CMM_0822 [CAN00856.1]; CMM_0824 [CAN00858.1]; CMM_0973 [CAN01012.1]; CMM_1006 [CAN01045.1]; CMM_1597 [CAN01648.1]; CMM_1601 [CAN01652.1]; CMM_1712 [CAN01766.1]; CMM_1718 [CAN01772.1]; CMM_2685 [CAN02769.1]; CMM_2955 [CAN03042.1]
GT9 (3): CMM_2674 [CAN02758.1]; CMM_2683 [CAN02767.1]; CMM_2695 [CAN02779.1]
GT20 (1): CMM_1085 [CAN01128.1]
GT28 (1): CMM_1859 [CAN01915.1]
GT35 (1): CMM_1399 [CAN01444.1]
GT39 (1): CMM_2398 [CAN02475.1]
GT51 (2): CMM_0915 [CAN00952.1]; CMM_0919 [CAN00956.1]
GT83 (1): CMM_2364 [CAN02437.1]
GT94 (1): CMM_0831 (WcoM) [CAN00865.1]
GT119 (2): CMM_1860 (Ftsw2) [CAN01916.1]; CMM_0018 (Ftsw1) [CAN00024.1]
GTnc (4): CMM_0750 [CAN00783.1]; CMM_1281 [CAN01326.1]; CMM_1604 [CAN01655.1]; CMM_2684 [CAN02768.1]
PL3 (2): CMM_0043 (PelA1) [CAN00055.1]; CMM_0051 [CAN00065.1]
CE7 (1): CMM_0227 [CAN00249.1]
CE14 (2): CMM_2174 [CAN02244.1]; CMM_2242 [CAN02312.1]
CBM22+GH10 (1): CMM_1674 (XysB) [CAN01726.1]
CBM48+GH13 (5): CMM_0765 [CAN00798.1]; CMM_1397 [CAN01442.1]; CMM_1401 [CAN01447.1]; CMM_1430 [CAN01475.1]; CMM_1432 [CAN01477.1]
CBM50+CBM50+CBM50+GH184 (1): CMM_1872 [CAN01928.1]
CBM63 (1): expansin (CmEX;CMM_1480) [CAN01526.1]